L-proline degradation into L-glutamate in Xenorhabdus szentirmaii DSM 16338

Class: Amino-acid degradation. Proteins placed by automatic annotation (unreviewed entries).

Sub-pathway: L-glutamate from L-proline
Step 2 of 2: L-glutamate gamma-semialdehyde dehydrogenase (EC 1.2.1.88); proline dehydrogenase (EC 1.5.5.2). Genes: putA (XSR1_70093, W1J5L6)
  L-glutamate 5-semialdehyde + NAD(+) + H2O = L-glutamate + NADH + 2 H(+) [RHEA:30235]
  L-proline + a quinone = (S)-1-pyrroline-5-carboxylate + a quinol + H(+) [RHEA:23784]
